Cell wall organisation > callose
Citrus clementina, MapMan bin assignment (PLAZA 5.0)

Identifier: 21.7
Parent bin: Cell wall organisation
Child terms with annotated genes: Cell wall organisation > callose > callose synthase (11); Cell wall organisation > callose > regulatory beta-1,3 glucanase (pdBG) (3); Cell wall organisation > callose > regulatory beta-1,3 glucanase (BG_ppap) (1)

Cell wall organisation > callose > callose synthase (11):
- LOC18042000 (callose synthase 5)
- LOC18043846 (callose synthase 2)
- LOC18043891 (callose synthase 7)
- LOC18044682 (callose synthase 7)
- LOC18045597 (callose synthase 7)
- LOC18048473 (callose synthase 10)
- LOC18048592 (putative callose synthase 8)
- LOC18052508 (callose synthase 9)
- LOC18052729 (callose synthase 12)
- LOC18053008 (callose synthase 3)
- LOC18053524 (callose synthase 11)

Cell wall organisation > callose > regulatory beta-1,3 glucanase (pdBG) (3):
LOC18051455, LOC18040076, LOC18052672

Cell wall organisation > callose > regulatory beta-1,3 glucanase (BG_ppap) (1):
LOC18047950
